EMBL GEMs Tepidibacter formicigenes DSM 15518: Membrane Metabolism
Organism: Tepidibacter formicigenes DSM 15518
9 reactions.
The model file names no subsystems; reactions are grouped by the subsystem or pathway that their identifiers have in BiGG, VMH, KEGG or MetaCyc, so a group may be only a fragment of its pathway.

1. FASm220
   3 H+ + (S)-Methylmalonyl-CoA + 2 NADPH + Arachidic acid -> CO2 + CoA + H2O + 2 NADP+ + Methyl behenic acid  (cytosol)

2. FASm240
   3 H+ + (S)-Methylmalonyl-CoA + 2 NADPH + Methyl behenic acid -> CO2 + CoA + H2O + 2 NADP+ + Dimethyl lignoceric acid  (cytosol)

3. FASm260
   3 H+ + (S)-Methylmalonyl-CoA + 2 NADPH + Dimethyl lignoceric acid -> CO2 + CoA + H2O + 2 NADP+ + Tri-methyl hexacosanoate  (cytosol)

4. FASm280
   3 H+ + (S)-Methylmalonyl-CoA + 2 NADPH + Tri-methyl hexacosanoate -> CO2 + CoA + H2O + 2 NADP+ + Tetra-methyl octacosanoate  (cytosol)

5. PDIMAS
   2 H+ + 2 Tetra-methyl octacosanoate + Phthiocerol A -> 2 H2O + Phthiocerol dimycocerosate A (Mtb)  (cytosol)

6. PREPTHS
   14 H+ + 2 Malonyl-CoA + 2 (S)-Methylmalonyl-CoA + 10 NADPH + Eicosanoyl-ACP (n-C20:0) -> 2 CO2 + 4 CoA + 5 H2O + 10 NADP+ + Phthiocerol precursor bound ACP  (cytosol)

7. PREPHACPH
   H2O + Phthiocerol precursor bound ACP -> Acyl carrier protein + H+ + Phthiocerol precursor  (cytosol)

8. PHTHDLS
   H+ + Phthiocerol precursor -> CO2 + Phthiodolone  (cytosol)

9. PHTHS
   S-Adenosyl-L-methionine + NADPH + Phthiodolone -> S-Adenosyl-L-homocysteine + NADP+ + Phthiocerol A  (cytosol)